One subsystem of EMBL GEMs Nitrolancea hollandica Lb, a genome-scale metabolic model of Nitrolancea hollandica Lb: 8 reactions and 5 genes.
The model file names no subsystems; reactions are grouped by the subsystem or pathway that their identifiers have in BiGG, VMH, KEGG or MetaCyc, so a group may be only a fragment of its pathway.

reaction | equation | compartment | EC | gene rule | PMID
Acetylornithine deacetylase | N2-Acetyl-L-ornithine + H2O => Acetate + L Ornithine | cytosol | 3.5.1.14, 3.5.1.16 | WP_008479528.1 | -
Ornithine carbamoyltransferase | Carbamoyl phosphate + L Ornithine <=> L-Citrulline + H+ + Phosphate | cytosol | 2.1.3.3 | - | -
Ornithine transacetylase | N2-Acetyl-L-ornithine + L-Glutamate <=> N-Acetyl-L-glutamate + L Ornithine | cytosol | 2.3.1.35 | - | -
Arginase | L-Arginine + H2O => Urea + L Ornithine | cytosol | 3.5.3.1 | WP_008477462.1 | -
Imidazoleglycerol phosphate dehydratase | D-erythro-1-(Imidazol-4-yl)glycerol 3-phosphate + H+ => H2O + 3-(Imidazol-4-yl)-2-oxopropyl phosphate | cytosol | 4.2.1.19 | WP_008477149.1 | -
Phosphoribosyl AMP cyclohydrolase | H+ + H2O + 1-(5-Phosphoribosyl)-AMP => 1-(5-Phosphoribosyl)-5-[(5-phosphoribosylamino)methylideneamino]imidazole-4-carboxamide | cytosol | 3.5.4.19 | WP_008474661.1 | -
Tryptophanase  L cysteine | L-Cysteine + H2O => H+ + Hydrogen sulfide + Ammonium + Pyruvate | cytosol | 4.4.1.1, 4.4.1.28, 4.4.1.8 | WP_008474410.1 | -
2 keto 4 methylthiobutyrate transamination | L-Aspartate + 2-keto-4-methylthiobutyrate => L-Methionine + Oxaloacetate | cytosol | - | - | -

Genes: WP_008479528.1, WP_008477462.1, WP_008477149.1, WP_008474661.1, WP_008474410.1

Subsystem: Amino acids and related molecules